A KEGG organism pathway
Organism: Staphylococcus hyicus (Prokaryotes > Bacteria > Bacilli > Staphylococcus)
Derived from the reference map by orthology, which does not show that the pathway is active here.
Only part of this genome's gene assignments is listed here.

## Reactions
Nicotinate D-ribonucleotide <=> Deamino-NAD+. ATP + Nicotinate D-ribonucleotide <=> Diphosphate + Deamino-NAD+ (R03005, EC 2.7.7.18). Catalysed by nicotinate-nucleotide adenylyltransferase: nadD (SHYC_06580).
Deamino-NAD+ => NAD+. ATP + Deamino-NAD+ + Ammonia <=> AMP + Diphosphate + NAD+ (R00189, EC 6.3.1.5). Catalysed by NAD+ synthase: nadE (SHYC_04265).
Succinate semialdehyde => Succinate. Succinate semialdehyde + NAD+ + H2O <=> Succinate + NADH + H+ (R00713, EC 1.2.1.16). Catalysed by succinate-semialdehyde dehydrogenase / glutarate-semialdehyde dehydrogenase: gabD-1 (SHYC_01265), gabD-2 (SHYC_01765).
Succinate semialdehyde => Succinate. Succinate semialdehyde + NADP+ + H2O <=> Succinate + NADPH + H+ (R00714, EC 1.2.1.16, 1.2.1.79). Catalysed by succinate-semialdehyde dehydrogenase / glutarate-semialdehyde dehydrogenase: gabD-1, gabD-2.
Nicotinate D-ribonucleotide <=> Nicotinate. Nicotinate D-ribonucleotide + Diphosphate + ADP + Orthophosphate <=> Nicotinate + 5-Phospho-alpha-D-ribose 1-diphosphate + ATP + H2O + H+ (R01724, EC 6.3.4.21). Catalysed by nicotinate phosphoribosyltransferase: pncB (SHYC_04260).
Nicotinate D-ribonucleoside <=> Nicotinate. Nicotinate D-ribonucleoside + Orthophosphate <=> Nicotinate + alpha-D-Ribose 1-phosphate + H+ (R02295, EC 2.4.2.1). Catalysed by purine-nucleoside phosphorylase: pnp-1 (SHYC_00725), deoD (SHYC_03585).
Nicotinamide D-ribonucleotide <=> NAD+. ATP + Nicotinamide D-ribonucleotide <=> Diphosphate + NAD+ (R00137, EC 2.7.7.18). Catalysed by nicotinate-nucleotide adenylyltransferase: nadD.
NAD+ => NADP+. ATP + NAD+ <=> ADP + NADP+ (R00104, EC 2.7.1.23). Catalysed by NAD+ kinase: ppnK (SHYC_09310).
Nicotinamide-beta-riboside <=> Nicotinamide. Nicotinamide-beta-riboside + Orthophosphate <=> Nicotinamide + alpha-D-Ribose 1-phosphate (R02294, EC 2.4.2.1). Catalysed by purine-nucleoside phosphorylase: pnp-1, deoD.

The pathway described above: Nicotinate and nicotinamide metabolism - Staphylococcus hyicus
KEGG pathway shu00760
Class: Metabolism > Metabolism of cofactors and vitamins
